Sulfoquinovose metabolism - Pseudosulfitobacter pseudonitzschiae
KEGG pathway spse00566
Organism: Pseudosulfitobacter pseudonitzschiae (Prokaryotes > Bacteria > Alphaproteobacteria > Pseudosulfitobacter)
Genes are placed on KEGG's reference pathway by orthology. The organism may not use every step.

Reactions
- 6-Deoxy-6-sulfo-D-fructose => 6-Deoxy-6-sulfo-D-fructose 1-phosphate. ATP + 6-Deoxy-6-sulfo-D-fructose <=> ADP + 6-Deoxy-6-sulfo-D-fructose 1-phosphate (R10970, EC 2.7.1.184). Catalysed by sulfofructose kinase: yihV (SULPSESMR1_00760).
- Links (R)-2,3-Dihydroxypropane-1-sulfonate and (2R)-3-Sulfolactate. (R)-2,3-Dihydroxypropane-1-sulfonate + 2 NAD+ + H2O <=> (2R)-3-Sulfolactate + 2 NADH + 2 H+ (R09545, EC 1.1.1.308). Catalysed by sulfopropanediol 3-dehydrogenase: hpsN (SULPSESMR1_02367).
- (2R)-3-Sulfolactate <=> 3-Sulfopyruvate. (2R)-3-Sulfolactate + NAD+ <=> 3-Sulfopyruvate + NADH + H+ (R07136, EC 1.1.1.37). Catalysed by malate dehydrogenase: mdh (SULPSESMR1_00391).
